Pentose phosphate pathway in Moraxella catarrhalis

Class: Carbohydrate degradation. Proteins placed by automatic annotation (unreviewed entries).

Sub-pathway: D-ribose 5-phosphate from D-ribulose 5-phosphate (non-oxidative stage)
Step 1 of 1: ribose-5-phosphate isomerase (EC 5.3.1.6). Genes: rpiA (AO384_1869, A0A198UH17)
  aldehydo-D-ribose 5-phosphate = D-ribulose 5-phosphate [RHEA:14657]

Sub-pathway: D-glyceraldehyde 3-phosphate and beta-D-fructose 6-phosphate from D-ribose 5-phosphate and D-xylulose 5-phosphate (non-oxidative stage)
Step 2 of 3: transaldolase (EC 2.2.1.2). Genes: AO384_2066 (A0A198UEA9)
  D-sedoheptulose 7-phosphate + D-glyceraldehyde 3-phosphate = D-erythrose 4-phosphate + beta-D-fructose 6-phosphate [RHEA:17053]
